Pathway: Aminoacyl-tRNA biosynthesis - Purpureocillium lilacinum
KEGG pathway plj00970
Organism: Purpureocillium lilacinum (Eukaryotes > Fungi > Ascomycetes > Sordariomycetes)
The steps and any description are KEGG's general ones. This genome's genes are matched to them by orthology.
Class: Genetic Information Processing > Translation

Reactions:
L-Tyrosine => L-Tyrosyl-tRNA(Tyr). ATP + L-Tyrosine + tRNA(Tyr) <=> AMP + Diphosphate + L-Tyrosyl-tRNA(Tyr) (R02918, EC 6.1.1.1). Catalysed by tyrosyl-tRNA synthetase: PLICBS_005200 (28883902), PLICBS_001981 (28886646), PLICBS_004352 (28891967).
L-Alanine => L-Alanyl-tRNA. ATP + L-Alanine + tRNA(Ala) <=> AMP + Diphosphate + L-Alanyl-tRNA (R03038, EC 6.1.1.7). Catalysed by alanyl-tRNA synthetase: PLICBS_004511 (28891192).
L-Arginine => L-Arginyl-tRNA(Arg). ATP + L-Arginine + tRNA(Arg) <=> AMP + Diphosphate + L-Arginyl-tRNA(Arg) (R03646, EC 6.1.1.19). Catalysed by arginyl-tRNA synthetase: PLICBS_006936 (28885371), PLICBS_008428 (28889101).
L-Asparagine => L-Asparaginyl-tRNA(Asn). ATP + L-Asparagine + tRNA(Asn) <=> AMP + Diphosphate + L-Asparaginyl-tRNA(Asn) (R03648, EC 6.1.1.22). Catalysed by asparaginyl-tRNA synthetase: PLICBS_000709 (28883308), PLICBS_005227 (28883934).
L-Asparaginyl-tRNA(Asn) => L-Aspartyl-tRNA(Asn). L-Asparaginyl-tRNA(Asn) + L-Glutamate + Orthophosphate + ADP <=> L-Aspartyl-tRNA(Asn) + L-Glutamine + ATP + H2O (R04212, EC 6.3.5.6). Catalysed by aspartyl-tRNA(Asn)/glutamyl-tRNA(Gln) amidotransferase subunit A: PLICBS_003457 (28888256); aspartyl-tRNA(Asn)/glutamyl-tRNA(Gln) amidotransferase subunit B: PLICBS_005568 (28884303).
L-Cysteine => L-Cysteinyl-tRNA(Cys). ATP + L-Cysteine + tRNA(Cys) <=> AMP + Diphosphate + L-Cysteinyl-tRNA(Cys) (R03650, EC 6.1.1.16). Catalysed by cysteinyl-tRNA synthetase: PLICBS_009696 (28890361).
L-Glutamine => Glutaminyl-tRNA. ATP + L-Glutamine + tRNA(Gln) <=> AMP + Diphosphate + Glutaminyl-tRNA (R03652, EC 6.1.1.18). Catalysed by glutaminyl-tRNA synthetase: PLICBS_004715 (28890961).
Glutaminyl-tRNA => L-Glutamyl-tRNA(Gln). Glutaminyl-tRNA + L-Glutamate + Orthophosphate + ADP <=> L-Glutamyl-tRNA(Gln) + L-Glutamine + ATP + H2O (R03905, EC 6.3.5.7). Catalysed by aspartyl-tRNA(Asn)/glutamyl-tRNA(Gln) amidotransferase subunit A: PLICBS_003457; aspartyl-tRNA(Asn)/glutamyl-tRNA(Gln) amidotransferase subunit B: PLICBS_005568.
Glycine => Glycyl-tRNA(Gly). ATP + Glycine + tRNA(Gly) <=> AMP + Diphosphate + Glycyl-tRNA(Gly) (R03654, EC 6.1.1.14). Catalysed by glycyl-tRNA synthetase: PLICBS_002852 (28887612).
L-Histidine => L-Histidyl-tRNA(His). ATP + L-Histidine + tRNA(His) <=> AMP + Diphosphate + L-Histidyl-tRNA(His) (R03655, EC 6.1.1.21). Catalysed by histidyl-tRNA synthetase: PLICBS_010094 (28882160), PLICBS_000445 (28883607).
L-Isoleucine => L-Isoleucyl-tRNA(Ile). ATP + L-Isoleucine + tRNA(Ile) <=> AMP + Diphosphate + L-Isoleucyl-tRNA(Ile) (R03656, EC 6.1.1.5). Catalysed by isoleucyl-tRNA synthetase: PLICBS_006266 (28885091), PLICBS_009202 (28888769), PLICBS_004407 (90642926).
L-Leucine => L-Leucyl-tRNA. ATP + L-Leucine + tRNA(Leu) <=> AMP + Diphosphate + L-Leucyl-tRNA (R03657, EC 6.1.1.4). Catalysed by leucyl-tRNA synthetase: PLICBS_008547 (28888972), PLICBS_008652 (28889941).
L-Lysine => L-Lysyl-tRNA. ATP + L-Lysine + tRNA(Lys) <=> AMP + Diphosphate + L-Lysyl-tRNA (R03658, EC 6.1.1.6). Catalysed by lysyl-tRNA synthetase, class II: PLICBS_000227 (28883843), PLICBS_004473 (28891228).
L-Methionine => L-Methionyl-tRNA. ATP + L-Methionine + tRNA(Met) <=> AMP + Diphosphate + L-Methionyl-tRNA (R03659, EC 6.1.1.10). Catalysed by methionyl-tRNA synthetase: PLICBS_001974 (28886639), PLICBS_009104 (28892938).
L-Phenylalanine => L-Phenylalanyl-tRNA(Phe). ATP + L-Phenylalanine + tRNA(Phe) <=> AMP + Diphosphate + L-Phenylalanyl-tRNA(Phe) (R03660, EC 6.1.1.20). Catalysed by phenylalanyl-tRNA synthetase alpha chain: PLICBS_007205 (28885672), PLICBS_008251 (28889298); phenylalanyl-tRNA synthetase beta chain: PLICBS_000724 (28883294).
L-Proline => L-Prolyl-tRNA(Pro). ATP + L-Proline + tRNA(Pro) <=> AMP + Diphosphate + L-Prolyl-tRNA(Pro) (R03661, EC 6.1.1.15). Catalysed by prolyl-tRNA synthetase: PLICBS_006946 (28885383), PLICBS_003695 (28888512).
L-Serine => L-Seryl-tRNA(Ser). ATP + L-Serine + tRNA(Ser) <=> AMP + Diphosphate + L-Seryl-tRNA(Ser) (R03662, EC 6.1.1.11). Catalysed by seryl-tRNA synthetase: PLICBS_007423 (28885904), PLICBS_008755 (28889826).
L-Threonine => L-Threonyl-tRNA(Thr). ATP + L-Threonine + tRNA(Thr) <=> AMP + Diphosphate + L-Threonyl-tRNA(Thr) (R03663, EC 6.1.1.3). Catalysed by threonyl-tRNA synthetase: PLICBS_007037 (28885479), PLICBS_004345 (28891975).
L-Tryptophan => L-Tryptophanyl-tRNA(Trp). ATP + L-Tryptophan + tRNA(Trp) <=> AMP + Diphosphate + L-Tryptophanyl-tRNA(Trp) (R03664, EC 6.1.1.2). Catalysed by tryptophanyl-tRNA synthetase: PLICBS_002787 (28887544), PLICBS_009191 (28888758).
L-Valine => L-Valyl-tRNA(Val). ATP + L-Valine + tRNA(Val) <=> AMP + Diphosphate + L-Valyl-tRNA(Val) (R03665, EC 6.1.1.9). Catalysed by valyl-tRNA synthetase: PLICBS_002736 (28887488).
L-Aspartate => L-Aspartyl-tRNA(Asp). tRNA(Asp) + L-Aspartate + ATP <=> L-Aspartyl-tRNA(Asp) + Diphosphate + AMP (R05577, EC 6.1.1.12). Catalysed by aspartyl-tRNA synthetase: PLICBS_009980 (28892269); aspartyl-tRNA synthetase: PLICBS_001485 (28882488); ergosteryl-3beta-O-L-aspartate synthase: PLICBS_001153 (28882818).
L-Glutamate => L-Glutamyl-tRNA(Glu). tRNA(Glu) + L-Glutamate + ATP <=> L-Glutamyl-tRNA(Glu) + Diphosphate + AMP (R05578, EC 6.1.1.17). Catalysed by glutamyl-tRNA synthetase: PLICBS_005746 (28884492), PLICBS_009767 (28890437).
L-Serine => L-Seryl-tRNA(Sec). ATP + L-Serine + tRNA(Sec) <=> AMP + Diphosphate + L-Seryl-tRNA(Sec) (R08218, EC 6.1.1.11). Catalysed by seryl-tRNA synthetase: PLICBS_007423, PLICBS_008755.
